LOC104248661 targets
Nicotiana sylvestris, PlantRegMap

Genes with the motif in their promoter (1243):
LOC104216036, LOC104210141, LOC104231447, LOC104228376, LOC104219913, LOC104246758, LOC104235705, LOC104219498, LOC104225104, LOC104246605, LOC104222809, LOC104238097, LOC104232861, LOC104212552, TRNAC-GCA, LOC104241108, LOC104243730, LOC104236633, LOC104240614, LOC104238641, LOC104227666, LOC104235148, LOC104231216, LOC104231785, LOC104232051,
LOC104247724, LOC104242141, LOC104232312, LOC104246400, LOC104230492, LOC104250087, LOC104225238, LOC104230890, LOC104229999, LOC104211796, LOC104245083, LOC104231871, LOC104239329, LOC104236937, LOC104216415, LOC104245966, LOC104245301, LOC104245219, LOC104221566, LOC104232827, TRNAV-CAC, LOC104215252, LOC104230480, LOC104223968, LOC104223391,
LOC104221686, LOC104224400, LOC104247136, LOC104226427, LOC104211555, LOC104214184, LOC104213783, LOC104236245, LOC104237288, LOC104240839, LOC104244348, LOC104250094, LOC104243236, LOC104236179, LOC104242314, LOC104213028, LOC104227167, LOC104248047, LOC104236195, LOC104236490, LOC104225907, LOC104223294, LOC104247376, LOC104212935, LOC104220633,
LOC104248953, LOC104231067, LOC104225704, LOC104218889, LOC104247856, LOC104210632, LOC104231877, LOC104247812, LOC104243162, LOC104226722, LOC104242641, LOC104219923, LOC104226531, LOC104237673, LOC104248664, LOC104217125, LOC104249654, LOC104222712, LOC104226250, LOC104221807, LOC104210204, LOC104249091, LOC104240018, LOC104228187, LOC104245442,
LOC104237495, LOC104249573, LOC104227659, LOC104234454, LOC104227401, LOC104241307, LOC104223818, LOC104213506, LOC104228254, LOC104247181, LOC104244623, LOC104241582, LOC104235531, LOC104221249, LOC104238430, LOC104238150, LOC104228471, LOC104211505, LOC104248480, LOC104226291, LOC104239234, LOC104213194, LOC104217311, LOC104210879, LOC104245610,
LOC104249077, LOC104248569, LOC104237628, LOC104226887, LOC104232068, LOC104214126, LOC104214632, LOC104214282, LOC104218744, LOC104223831, LOC104239789, LOC104231318, LOC104229936, LOC104230089, LOC104216254, LOC104241917, LOC104242336, LOC104212485, LOC104234936, LOC104247769, LOC104224615, LOC104229765, LOC104221518, LOC104236629, LOC104233407,
LOC104236413, LOC104235362, LOC104219318, LOC104236402, LOC104246862, LOC104226496, LOC104222319, LOC104214141, LOC104227985, LOC104249342, LOC104241720, LOC104225203, LOC104241704, LOC104248581, LOC104227362, LOC104226404, LOC104248983, LOC104238133, LOC104224396, LOC104218895, LOC104222872, LOC104249802, LOC104247696, LOC104242559, LOC104224907,
LOC104215253, LOC104221332, LOC104213510, LOC104231427, LOC104240241, LOC104222025, LOC104231699, LOC104214160, LOC104250063, LOC104230255, LOC104226637, LOC104222293, LOC104221836, LOC104226547, LOC104244482, LOC104225746, LOC104220669, LOC104229807, LOC104227691, LOC104229338, LOC104235075, LOC104226396, LOC104245686, LOC104227900, LOC104238018,
LOC104246719, LOC104236263, LOC104232950, LOC104240816, LOC104212944, LOC104225011, LOC104236298, LOC104240245, LOC104247475, LOC104218335, LOC104211715, LOC104211915, LOC104236014, LOC104246617, LOC104215142, LOC104216213, LOC104242399, LOC104247654, LOC104248486, LOC104227133, LOC104237788, LOC104246836, LOC104216052, LOC104240637, LOC104212285,
LOC104215511, LOC104220950, LOC104213971, LOC104219659, TRNAR-CCU, LOC104225008, LOC104219768, LOC104236708, LOC104233436, LOC104243485, LOC104244857, LOC104247401, LOC104212344, LOC104242393, LOC104235099, LOC104221230, LOC104238761, LOC104220931, LOC104232365, LOC104222616, LOC104212887, LOC104248872, LOC104224939, LOC104217186, LOC104222116,
LOC104235000, LOC104241844, LOC104213839, LOC104223255, LOC104236530, LOC104220757, LOC104215266, LOC104212517, LOC104238636, LOC104226165, LOC104212668, LOC104249690, LOC104246739, LOC104238227, LOC104230376, LOC104213286, LOC104212266, LOC104224064, LOC104233311, LOC104215963, LOC104212331, LOC104210487, LOC104248209, LOC104225900, LOC104219933,
LOC104235613, LOC104214249, LOC104216241, LOC104211277, LOC104210214, LOC104221177, LOC104216190, LOC104211615, LOC104220719, LOC104212802, LOC104240999, LOC104246082, LOC104225726, LOC104249552, LOC104227682, LOC104226686, LOC104244160, LOC104231630, LOC104236388, LOC104247165, LOC104223492, LOC104241692, LOC104249762, LOC104230008, LOC104231587,
LOC104241814, LOC104232438, LOC104239074, LOC104240177, LOC104234757, LOC104210639, LOC104247075, LOC104222261, LOC104246143, LOC104233388, LOC104235878, LOC104228194, LOC104242765, LOC104241243, LOC104248628, LOC104227970, LOC104231932, LOC104216612, LOC104210710, LOC104216912, LOC104212686, LOC104227396, LOC104211090, LOC104243077, LOC104228007,
LOC104246499, LOC104217385, LOC104243629, LOC104213659, LOC104218634, LOC104213337, TRNAE-CUC, LOC104220068, LOC104217983, LOC104224572, LOC104219820, LOC104219979, LOC104223371, LOC104223186, LOC104236236, LOC104215736, LOC104230997, LOC104228631, LOC104220439, LOC104224313, LOC104228334, LOC104240736, LOC104248046, LOC104216154, LOC104210523,
LOC104223194, LOC104232121, LOC104237979, LOC104240914, LOC104243697, LOC104212972, LOC104243374, LOC104237141, LOC104234447, LOC104235080, LOC104244282, LOC104243870, LOC104235553, LOC104249302, LOC104217702, LOC104243434, LOC104243458, LOC104230300, LOC104237864, LOC104244164, LOC104233601, LOC104237569, LOC104223911, LOC104231986, LOC104240387,
LOC104223567, LOC104213731, LOC104243046, LOC104215828, LOC104231081, LOC104231177, LOC104224644, LOC104238329, LOC104219036, LOC104241407, LOC104227945, LOC104230757, LOC104226658, LOC104245649, LOC104220336, LOC104212524, LOC104245871, LOC104233828, LOC104224895, LOC104219322, LOC104237042, LOC104249518, LOC104215515, LOC104250083, LOC104241136,
LOC104228162, LOC104232911, LOC104220852, LOC104229939, LOC104229602, LOC104221462, LOC104249196, LOC104241887, LOC104244824, LOC104213552, LOC104220510, LOC104248506, LOC104217445, LOC104213970, LOC104212927, LOC104235720, LOC104222036, LOC104220814, LOC104232923, LOC104246813, LOC104212382, LOC104231410, LOC104213930, LOC104214188, LOC104221804,
LOC104229669, LOC104220942, LOC104246250, LOC104232514, LOC104239816, LOC104227358, LOC104221124, LOC104222099, LOC104222363, LOC104229829, LOC104228145, LOC104214723, LOC104213526, LOC104232288, LOC104246837, LOC104226850, LOC104226716, LOC104240117, LOC104212019, LOC104249191, LOC104213363, LOC104236997, LOC104217489, LOC104249575, LOC104233497,
LOC104230747, LOC104250190, LOC104245098, LOC104239193, LOC104211589, LOC104221076, LOC104233997, LOC104227852, LOC104212246, LOC104239542, LOC104230235, LOC104217755, LOC104236886, LOC104227928, LOC104242417, LOC104235975, LOC104231607, LOC104222841, LOC104222374, LOC104213622, LOC104241164, LOC104212315, LOC104237543, LOC104227479, LOC104210422,
LOC104211361, LOC104216782, LOC104215240, LOC104210095, LOC104215073, LOC104217830, LOC104241798, LOC104225303, LOC104227244, LOC104241762, LOC104249486, LOC104222072, LOC104232059, LOC104241314, LOC104236052, LOC104244596, LOC104228830, LOC104210408, LOC104239762, LOC104216698, LOC104241269, LOC104213749, LOC104218748, LOC104247890, LOC104249132,
LOC104248870, LOC104246534, LOC104231504, LOC104242817, LOC104212556, LOC104219741, LOC104245119, LOC104225607, LOC104214911, LOC104225883, LOC104247447, LOC104237676, LOC104222984, LOC104210947, LOC104231441, LOC104234741, LOC104238282, LOC104219288, LOC104218266, LOC104210346, LOC104219592, LOC104226353, LOC104215065, LOC104237521, LOC104234002,
LOC104233751, LOC104247066, LOC104225786, LOC104221261, LOC104237903, LOC104243346, LOC104218677, LOC104215141, LOC104238429, LOC104248196, LOC104237508, LOC104220044, LOC104233559, LOC104239525, LOC104232750, LOC104233662, LOC104214238, LOC104227782, LOC104230827, LOC104249761, LOC104223841, LOC104216035, LOC104215503, LOC104236622, LOC104215956,
LOC104230874, LOC104239937, LOC104230705, LOC104237541, LOC104215878, LOC104250013, LOC104211485, LOC104247153, LOC104211899, LOC104240702, LOC104222609, LOC104220300, LOC104216878, LOC104231799, LOC104242428, LOC104225578, LOC104234200, LOC104236704, LOC104244880, LOC104217712, LOC104224021, LOC104217382, LOC104233020, LOC104234468, LOC104230540,
LOC104241825, LOC104246177, LOC104244932, LOC104231676, LOC104240246, LOC104245963, LOC104228942, LOC104211935, LOC104228577, LOC104230533, LOC104228470, LOC104213794, LOC104233251, LOC104226610, LOC104231484, LOC104239916, LOC104227906, LOC104223900, LOC104247364, LOC104224787, LOC104220056, LOC104229349, LOC104238421, LOC104216182, LOC104242064,
LOC104211308, LOC104222381, LOC104217872, LOC104217933, LOC104222376, LOC104244707, LOC104240841, LOC104219513, LOC104241195, LOC104248140, LOC104241323, LOC104220016, LOC104232388, LOC104246486, LOC104227359, LOC104248846, LOC104211836, LOC104239632, LOC104217565, LOC104214128, LOC104235984, LOC104232363, LOC104228394, LOC104248578, LOC104213634,
LOC104234953, LOC104218692, LOC104230649, LOC104236939, LOC104235302, LOC104220946, LOC104237916, LOC104213912, LOC104228088, LOC104215578, LOC104219277, LOC104233881, LOC104214523, LOC104239554, LOC104238565, LOC104247832, LOC104239379, LOC104222146, LOC104246984, LOC104234638, LOC104237173, LOC104230487, LOC104245790, LOC104241193, LOC104225873,
LOC104235805, LOC104225976, LOC104242328, LOC104232553, LOC104227011, LOC104215341, LOC104215303, LOC104211949, LOC104249390, LOC104212480, LOC104247230, LOC104215867, LOC104231605, LOC104217201, LOC104232306, LOC104232800, LOC104239813, LOC104243692, LOC104231317, LOC104239008, LOC104216942, LOC104234975, LOC104248948, LOC104212214, LOC104220240,
LOC104246833, LOC104223458, LOC104220054, LOC104237957, LOC104218059, LOC104235318, LOC104228361, LOC104211374, LOC104247354, LOC104233313, LOC104242725, LOC104224528, LOC104228895, LOC104233175, LOC104217548, LOC104222540, LOC104246604, LOC104239077, LOC104229732, LOC104242101, LOC104242627, LOC104214296, LOC104244295, LOC104216438, LOC104247389,
LOC104212324, LOC104232293, LOC104245959, LOC104237329, LOC104248072, LOC104213697, LOC104249450, LOC104238344, LOC104212357, LOC104239879, LOC104219760, LOC104249275, LOC104233632, LOC104236351, LOC104242747, LOC104238810, LOC104237109, LOC104249862, LOC104214265, LOC104210714, LOC104212305, LOC104237747, LOC104210177, LOC104212761, LOC104234751,
LOC104223299, LOC104214046, LOC104242018, LOC104221114, LOC104244478, LOC104221746, LOC104228099, LOC104233356, LOC104212392, LOC104234793, LOC104247897, LOC104241261, LOC104217328, LOC104228130, LOC104220579, LOC104226760, LOC104245397, LOC104211770, LOC104244175, LOC104249959, LOC104224360, LOC104223944, LOC104234324, LOC104220235, LOC104217105,
LOC104239478, LOC104228749, LOC104221590, LOC104248880, LOC104223306, LOC104233242, LOC104237872, LOC104229752, LOC104241266, LOC104239872, LOC104228620, LOC104222507, LOC104248083, LOC104227514, LOC104211126, LOC104219538, LOC104222871, LOC104245418, LOC104227266, LOC104235907, LOC104241937, LOC104219396, LOC104234709, LOC104240149, LOC104239368,
LOC104227648, LOC104232835, LOC104245438, LOC104235911, LOC104210021, LOC104249155, LOC104234130, LOC104236187, LOC104239326, LOC104232034, LOC104244021, LOC104216643, LOC104225417, LOC104228110, LOC104215474, LOC104229346, LOC104249677, LOC104216416, LOC104249249, LOC104244266, LOC104223497, LOC104243762, LOC104241234, LOC104240566, LOC104243179,
LOC104235361, LOC104223751, LOC104240009, LOC104245121, LOC104242616, LOC104224507, LOC104234003, LOC104216464, LOC104229188, LOC104223021, LOC104240666, LOC104244023, LOC104221578, LOC104247651, LOC104216158, LOC104237147, LOC104214799, LOC104211959, LOC104223157, LOC104234508, LOC104243298, LOC104248785, LOC104232904, LOC104246753, LOC104220509,
LOC104245021, LOC104225089, LOC104211628, LOC104219076, LOC104223152, LOC104236990, LOC104220313, LOC104242745, LOC104222030, LOC104235870, LOC104236496, LOC104245733, LOC104243292, LOC104214391, LOC104226421, LOC104243752, LOC104215633, LOC104225268, LOC104248841, LOC104230961, LOC104248674, LOC104248282, LOC104234287, LOC104249357, LOC104218496,
LOC104226798, LOC104222927, LOC104229070, LOC104214794, TRNAW-CCA, LOC104220560, LOC104227915, LOC104213182, LOC104236355, LOC104240672, LOC104244459, LOC104213511, LOC104241428, LOC104226138, LOC104222118, LOC104219127, LOC104213189, LOC104243311, LOC104217881, LOC104240885, LOC104242238, LOC104224444, LOC104230520, LOC104228090, LOC104214368,
LOC104231910, LOC104229423, LOC104226016, LOC104221932, LOC104247974, LOC104241372, LOC104227485, LOC104235265, LOC104225981, LOC104210178, LOC104228679, LOC104236508, LOC104221994, LOC104217785, LOC104216560, LOC104213745, LOC104247068, LOC104235051, LOC104232754, LOC104235985, LOC104241656, LOC104244827, LOC104239271, LOC104225606, LOC104228294,
LOC104234391, LOC104226400, LOC104212402, LOC104226827, LOC104247011, LOC104232497, LOC104236143, LOC104230155, LOC104234317, LOC104217517, LOC104247266, LOC104242869, LOC104235009, LOC104231372, LOC104220419, LOC104229142, LOC104249824, LOC104229563, LOC104230144, LOC104212476, LOC104235300, LOC104215841, LOC104213159, LOC104221761, LOC104239348,
LOC104225020, LOC104213895, LOC104226874, LOC104247552, LOC104232552, LOC104230829, LOC104229904, LOC104246152, LOC104212767, LOC104242015, LOC104215157, LOC104232067, LOC104219779, LOC104233244, LOC104216026, LOC104229204, LOC104235699, LOC104231634, LOC104242106, LOC104215122, LOC104233188, LOC104228064, LOC104232115, LOC104219630, LOC104240162,
psbC, LOC104239170, LOC104225296, LOC104214509, LOC104213607, LOC104247264, LOC104233124, LOC104247000, LOC104221389, LOC104224490, LOC104219645, LOC104242120, LOC104229933, LOC104236408, LOC104226745, LOC104250142, LOC104230732, LOC104235806, LOC104247866, LOC104236337, LOC104231204, LOC104243344, LOC104238307, LOC104226898, LOC104233555,
LOC104238029, LOC104240953, LOC104245928, LOC104229577, LOC104223537, LOC104248251, LOC104239134, LOC104249726, LOC104230251, LOC104218846, LOC104248675, LOC104226925, LOC104228771, LOC104248181, LOC104243304, LOC104237587, LOC104233074, LOC104217610, LOC104240015, LOC104239719, LOC104227526, LOC104226700, LOC104227364, LOC104216442, LOC104235243,
LOC104214013, LOC104217996, LOC104217727, LOC104244757, LOC104236105, LOC104229021, LOC104241207, LOC104213356, LOC104241315, LOC104236674, LOC104223043, LOC104227203, LOC104225465, LOC104225314, LOC104213210, LOC104229744, LOC104219945, LOC104219811, LOC104216488, LOC104242414, LOC104245347, LOC104236368, LOC104229553, LOC104239622, LOC104237364,
LOC104217435, LOC104244538, LOC104215359, LOC104223617, LOC104213636, LOC104230090, LOC104236068, LOC104235307, LOC104234659, LOC104229531, LOC104223893, LOC104218486, LOC104216184, LOC104248309, LOC104214266, LOC104246595, LOC104220476, LOC104226017, LOC104228562, LOC104216802, LOC104243306, LOC104245024, LOC104211426, LOC104226535, LOC104246628,
LOC104214396, LOC104216557, LOC104238677, LOC104210506, LOC104227361, LOC104237925, LOC104223995, LOC104223683, LOC104236219, LOC104219234, LOC104248501, LOC104235853, LOC104244052, LOC104233860, LOC104237022, LOC104242352, LOC104246142, LOC104225187, LOC104233888, LOC104241778, LOC104240978, LOC104213504, LOC104211805, LOC104250189, LOC104237005,
LOC104241197, LOC104232222, LOC104223003, LOC104240339, LOC104248871, LOC104215631, LOC104224057, LOC104238157, LOC104248308, LOC104243971, LOC104231057, LOC104242529, LOC104219290, LOC104220693, LOC104236563, LOC104214779, LOC104228563, LOC104244450, LOC104222069, LOC104239054, LOC104228578, LOC104241997, LOC104247563, LOC104220291, LOC104241272,
LOC104216363, LOC104222150, LOC104211302, LOC104233339, LOC104242037, LOC104245943, LOC104214370, LOC104209955, LOC104229106, LOC104217556, LOC104211258, LOC104237038, LOC104241003, LOC104247748, LOC104243741, LOC104231485, LOC104226786, LOC104241885, LOC104210640, LOC104220381, LOC104224147, LOC104210472, LOC104228421, LOC104218916, LOC104226224,
LOC104239903, LOC104217083, LOC104242719, LOC104232249, LOC104240347, LOC104230908, LOC104213728, LOC104237904, LOC104226318, LOC104228491, LOC104220186, LOC104235143, LOC104215312, LOC104225772, LOC104239631, LOC104237725, LOC104224750, LOC104230312, LOC104223557, LOC104241048, LOC104211428, LOC104241215, LOC104249806, LOC104225302, LOC104216862,
LOC104250090, LOC104223964, LOC104231007, LOC104231418, LOC104249731, LOC104223383, LOC104234922, LOC104228758, LOC104243874, LOC104238381, LOC104219927, LOC104227040, LOC104222299, LOC104224760, LOC104237984, LOC104215679, LOC104247009, LOC104220376, LOC104229422, LOC104214613, LOC104221365, LOC104222711, LOC104239748, LOC104232666, LOC104249035,
LOC104239145, LOC104244923, LOC104231762, LOC104231209, LOC104223566, LOC104233250, LOC104225944, LOC104225014, LOC104234365, LOC104244531, LOC104243807, LOC104232784, LOC104220866, LOC104212007, LOC104247138, LOC104226203, LOC104238797, LOC104215598, LOC104224205, LOC104221113, LOC104217763, LOC104226395, LOC104214170, LOC104226908, LOC104248657,
LOC104243003, LOC104247699, LOC104220495, LOC104216865, LOC104248947, LOC104218542, LOC104234172, LOC104224372, LOC104223906, LOC104231565, LOC104211134, LOC104221064, LOC104213606, LOC104242169, LOC104224624, LOC104215059, LOC104229987, LOC104219087, LOC104214801, LOC104234176, LOC104217511, LOC104227841, LOC104216982, LOC104225101, LOC104239718,
LOC104237224, LOC104230277, LOC104238822, LOC104213633, LOC104234042, LOC104213453, LOC104232809, LOC104239657, LOC104247728, LOC104233385, LOC104237015, LOC104211696, LOC104221561, LOC104241585, LOC104231096, LOC104234457, LOC104246959, LOC104239649
